Sterol biosynthesis in Gossypium lobatum

Class: Steroid biosynthesis. Proteins placed by automatic annotation (unreviewed entries).

Member: 24-methylenesterol C-methyltransferase (EC 2.1.1.143). Genes: Golob_010618 (A0A7J8MM22), Golob_011144 (A0A7J8MNN0)
  24-methylidenelophenol + S-adenosyl-L-methionine = (Z)-24-ethylidenelophenol + S-adenosyl-L-homocysteine + H(+) [RHEA:21044]
